A KEGG organism pathway
Organism: Bradyrhizobium ottawaense (Prokaryotes > Bacteria > Alphaproteobacteria > Bradyrhizobium)
Projected from a reference pathway through KEGG orthologs, so not all of it need apply to this organism.

Reaction sequence 1
1. D-Glucose 1-phosphate => dTDP-glucose. dTTP + D-Glucose 1-phosphate <=> Diphosphate + dTDP-glucose (R02328, EC 2.7.7.24). Catalysed by glucose-1-phosphate thymidylyltransferase: rfbA (CIT37_36225).
2. dTDP-glucose => dTDP-4-oxo-6-deoxy-D-glucose. dTDP-glucose <=> dTDP-4-oxo-6-deoxy-D-glucose + H2O (R06513, EC 4.2.1.46). Catalysed by dTDP-glucose 4,6-dehydratase: rfbB (CIT37_36235).
3. dTDP-4-oxo-6-deoxy-D-glucose <=> dTDP-4-dehydro-beta-L-rhamnose (R06514, EC 5.1.3.13). Catalysed by dTDP-4-dehydrorhamnose 3,5-epimerase: rfbC (CIT37_36240), rfbC (CIT37_40770).
4. dTDP-4-dehydro-beta-L-rhamnose => dTDP-L-rhamnose. dTDP-L-rhamnose + NADP+ <=> dTDP-4-dehydro-beta-L-rhamnose + NADPH + H+ (R02777, EC 1.1.1.133). Catalysed by dTDP-4-dehydrorhamnose reductase: rfbD (CIT37_36230).

Further reactions
D-Glucose 1-phosphate <=> D-Glucose 6-phosphate (R08639, EC 5.4.2.2). Catalysed by phosphoglucomutase: pgm (CIT37_00695); phosphomannomutase / phosphoglucomutase: CIT37_08445, CIT37_15095.
1D-myo-Inositol 3-phosphate => myo-Inositol. 1D-myo-Inositol 3-phosphate + H2O <=> myo-Inositol + Orthophosphate (R01187, EC 3.1.3.25). Catalysed by myo-inositol-1(or 4)-monophosphatase: CIT37_05890, CIT37_17605.
D-Glucose => D-Glucose 6-phosphate. ATP + D-Glucose <=> ADP + D-Glucose 6-phosphate (R00299, EC 2.7.1.2). Catalysed by glucokinase: glk (CIT37_31140).

Compounds on the reference map, across all species
D-Glucose; D-Glucose 6-phosphate; D-Glucose 1-phosphate; myo-Inositol; Streptomycin; dTDP-4-dehydro-beta-L-rhamnose; 2,4,6/3,5-Pentahydroxycyclohexanone; dTDP-glucose; Streptidine 6-phosphate; Streptomycin 6-phosphate; 1-Amino-1-deoxy-scyllo-inositol; Dihydrostreptomycin 6-phosphate; 1-Amino-1-deoxy-scyllo-inositol 4-phosphate; 1-Guanidino-1-deoxy-scyllo-inositol 4-phosphate; 1D-1-Guanidino-3-amino-1,3-dideoxy-scyllo-inositol; dTDP-L-rhamnose; dTDP-L-dihydrostreptose; 1D-myo-Inositol 3-phosphate; 1-Guanidino-1-deoxy-scyllo-inositol; 1D-1-Guanidino-1-deoxy-3-dehydro-scyllo-inositol; O-(1->4)-alpha-L-Dihydrostreptosyl-streptidine 6-phosphate; NDP-N-methyl-L-glucosamine; N1-Amidinostreptamine 6-phosphate; dTDP-4-oxo-6-deoxy-D-glucose

The pathway described above: Streptomycin biosynthesis - Bradyrhizobium ottawaense
KEGG pathway bot00521
Class: Metabolism > Biosynthesis of other secondary metabolites

Streptomycin is an aminocyclitol-aminoglycoside antibiotic produced by Streptomyces griseus. Streptomycin consists of aminocyclitol (streptidine), 6-deoxyhexose (streptose), and N-methyl-L-glucosamine moieties, which are formed by independent biosynthetic pathways. All of the moieties are derived from D-glucose. The streptidine moiety is synthesized via myo-inositol, which is then oxidized at C-1 and transaminated to give scyllo-inosamine. After phosphorylation, the compound is transamidinated by arginine. The same procedure is repeated at the C-3 position. The streptose moiety is made from D-glucose via a dTDP-glucose pathway. The exact biosynthetic route for the N-methyl-L-glucosamine moiety is unknown, though the biosynthetic gene cluster have been proposed.

Modules complete in this genome
dTDP-L-Rha biosynthesis, Glc-1P => dTDP-L-Rha (M00793)

Drugs
Streptomycin (INN)

Related pathways
Polyketide sugar unit biosynthesis
